ZNF207: predicted functional interactions
Reactome functional interaction network. Organism: Homo sapiens.

- ZNF207 has a predicted functional interaction (classifier score) with BUB3 (1.00), KLHL22 (0.88).